DTDP-L-rhamnose biosynthesis in Kineococcus xinjiangensis

Class: Carbohydrate biosynthesis. Proteins placed by automatic annotation (unreviewed entries).

Member: dTDP-4-dehydrorhamnose 3,5-epimerase (EC 5.1.3.13). Genes: CLV92_11075 (A0A2S6IGX4)
  dTDP-4-dehydro-6-deoxy-alpha-D-glucose = dTDP-4-dehydro-beta-L-rhamnose [RHEA:16969]
Other members. Genes: CLV92_109155 (A0A2S6II33)
